Butanoate metabolism in Dolosicoccus paucivorans DSM 15742
Subsystem of EMBL GEMs Dolosicoccus paucivorans DSM 15742, a genome-scale metabolic model of Dolosicoccus paucivorans DSM 15742. It holds 3 reactions and 3 genes.
The model file names no subsystems; reactions are grouped by the subsystem or pathway that their identifiers have in BiGG, VMH, KEGG or MetaCyc, so a group may be only a fragment of its pathway.

1. Butyrate kinase (BUTKr), EC 2.7.2.7
   ATP + Butyrate (n-C4:0) → ADP + Butanoyl phosphate  (cytosol)
   Genes: WP_092086479.1

2. Phosphate butyryltransferase (PBUTT), EC 2.3.1.19
   Butanoyl-CoA + Phosphate ⇌ CoA + Butanoyl phosphate  (cytosol)
   Genes: WP_092083744.1 or WP_092086482.1

3. HCO3 equilibration reaction (HCO3E), EC 4.2.1.1
   CO2 + H2O ⇌ H+ + Bicarbonate  (cytosol)
   Genes: none (spontaneous)

Genes: WP_092086479.1, WP_092083744.1, WP_092086482.1